Organism: Aspergillus nidulans. Proteins placed by automatic annotation (unreviewed entries).

Sub-pathway: acetoacetate from (S)-3-hydroxy-3-methylglutaryl-CoA
Step 1 of 1: hydroxymethylglutaryl-CoA lyase (EC 4.1.3.4). Genes: hlyA (Q6S014)
  (3S)-3-hydroxy-3-methylglutaryl-CoA = acetoacetate + acetyl-CoA [RHEA:24404]

Pathway: (S)-3-hydroxy-3-methylglutaryl-CoA degradation (metabolic intermediate metabolism) in Aspergillus nidulans.
